AGORA2 Scardovia inopinata F0304: Transport, extracellular
Organism: Scardovia inopinata F0304
127 reactions and 61 genes.

- 2-Demethylmenaquinone 8 [extracellular space] + ATP [cytosol] + H2O [cytosol] => 2-Demethylmenaquinone 8 [cytosol] + ADP [cytosol] + H+ [cytosol] + phosphate [cytosol]. 2-Demethylmenaquinone 8 uptake via ABC transporter, no gene assigned.
- L-dopa [extracellular space] + H+ [extracellular space] => L-dopa [cytosol] + H+ [cytosol]. L-Dopa transport in via proton symport, no gene assigned.
- 3-methyl-2-oxopentanoate [extracellular space] + H+ [extracellular space] <=> 3-methyl-2-oxopentanoate [cytosol] + H+ [cytosol]. 3-Methyl-2-oxopentanoate transport via proton symport reversible, no gene assigned.
- 5-hydroxy-L-tryptophan [extracellular space] + H+ [extracellular space] => 5-hydroxy-L-tryptophan [cytosol] + H+ [cytosol]. L-Dopa transport in via proton symport, no gene assigned.
- Acetaldehyde [extracellular space] <=> Acetaldehyde [cytosol]. Acetaldehyde Reversible Transport, no gene assigned.
- Acetate [extracellular space] <=> Acetate [cytosol]. acetate transporter, no gene assigned.
- L-alanyl-L-aspartate [extracellular space] + ATP [cytosol] + H2O [cytosol] => ADP [cytosol] + L-alanyl-L-aspartate [cytosol] + H+ [cytosol] + phosphate [cytosol]. L-alanyl-L-aspartate transport via ABC system, encoded by g.2728.peg.1037 or g.2728.peg.1218 or (g.2728.peg.1214 or g.2728.peg.1137 or g.2728.peg.1238).
- L-alanyl-L-glutamine [extracellular space] + ATP [cytosol] + H2O [cytosol] => ADP [cytosol] + L-alanyl-L-glutamine [cytosol] + H+ [cytosol] + phosphate [cytosol]. L-alanyl-L-glutamine transport via ABC system, encoded by g.2728.peg.1037 or g.2728.peg.1218 or (g.2728.peg.1238 or g.2728.peg.1137 or g.2728.peg.1214).
- L-alanyl-L-glutamate [extracellular space] + ATP [cytosol] + H2O [cytosol] => ADP [cytosol] + L-alanyl-L-glutamate [cytosol] + H+ [cytosol] + phosphate [cytosol]. L-alanyl-L-glutamate transport via ABC system, encoded by g.2728.peg.1037 or g.2728.peg.1218 or (g.2728.peg.1137 or g.2728.peg.1238 or g.2728.peg.1214).
- L-alanylglycine [extracellular space] + ATP [cytosol] + H2O [cytosol] => ADP [cytosol] + L-alanylglycine [cytosol] + H+ [cytosol] + phosphate [cytosol]. L-alanylglycine transport via ABC system, encoded by g.2728.peg.1037 or g.2728.peg.1218 or (g.2728.peg.1214 or g.2728.peg.1137 or g.2728.peg.1238).
- L-alanyl-L-histidine [extracellular space] + ATP [cytosol] + H2O [cytosol] => ADP [cytosol] + L-alanyl-L-histidine [cytosol] + H+ [cytosol] + phosphate [cytosol]. L-alanyl-L-histidine transport via ABC system, encoded by g.2728.peg.1037 or g.2728.peg.1218 or (g.2728.peg.1214 or g.2728.peg.1238 or g.2728.peg.1137).
- L-alanyl-L-leucine [extracellular space] + ATP [cytosol] + H2O [cytosol] => ADP [cytosol] + L-alanyl-L-leucine [cytosol] + H+ [cytosol] + phosphate [cytosol]. L-alanyl-L-leucine transport via ABC system, encoded by g.2728.peg.1037 or g.2728.peg.1218 or (g.2728.peg.1214 or g.2728.peg.1238 or g.2728.peg.1137).
- L-alanyl-L-threonine [extracellular space] + ATP [cytosol] + H2O [cytosol] => ADP [cytosol] + L-alanyl-L-threonine [cytosol] + H+ [cytosol] + phosphate [cytosol]. L-alanyl-L-threonine transport via ABC system, encoded by g.2728.peg.1037 or g.2728.peg.1218 or (g.2728.peg.1214 or g.2728.peg.1137 or g.2728.peg.1238).
- L-alanine [extracellular space] + H+ [extracellular space] <=> L-alanine [cytosol] + H+ [cytosol]. L-Alanine Reversible Transport via Proton Symport, no gene assigned.
- L-arabinose [extracellular space] + ATP [cytosol] + H2O [cytosol] => ADP [cytosol] + L-arabinose [cytosol] + H+ [cytosol] + phosphate [cytosol]. L-arabinose transport via ABC system (EC 3.6.3.17), encoded by ((g.2728.peg.723 or g.2728.peg.900 or g.2728.peg.30 or g.2728.peg.93 or g.2728.peg.51 or g.2728.peg.698) and (g.2728.peg.958 or g.2728.peg.852) and g.2728.peg.420) or g.2728.peg.1352 or g.2728.peg.1455.
- L-asparagine [extracellular space] + H+ [extracellular space] <=> L-asparagine [cytosol] + H+ [cytosol]. L-asparagine reversible transport via proton symport, no gene assigned.
- calcium(2+) [extracellular space] + H+ [cytosol] => calcium(2+) [cytosol] + H+ [extracellular space]. Calcium transport via proton antiport, irreversible, no gene assigned.
- ATP [cytosol] + Cadmium [cytosol] + H2O [cytosol] => ADP [cytosol] + Cadmium [extracellular space] + H+ [cytosol] + phosphate [cytosol]. cadmium transport out via ABC system (EC 3.6.3.3, 3.6.3.46), encoded by g.2728.peg.667 or g.2728.peg.167.
- ATP [cytosol] + cellobiose [extracellular space] + H2O [cytosol] => ADP [cytosol] + cellobiose [cytosol] + H+ [cytosol] + phosphate [cytosol]. Cellobiose transport via ATP transporter, no gene assigned.
- ATP [cytosol] + L-cysteinylglycine [extracellular space] + H2O [cytosol] => ADP [cytosol] + L-cysteinylglycine [cytosol] + H+ [cytosol] + phosphate [cytosol]. L-cysteinylglycine transport via ABC system, encoded by g.2728.peg.1037 or g.2728.peg.1218 or (g.2728.peg.1214 or g.2728.peg.1137 or g.2728.peg.1238).
- CO2 [extracellular space] <=> CO2 [cytosol]. CO2 Transporter via Diffusion, no gene assigned.
- Co2+ [cytosol] <=> Co2+ [extracellular space]. cobalt transport in/out via permease (no H+), encoded by g.2728.peg.165.
- cytosine [extracellular space] + H+ [extracellular space] => cytosine [cytosol] + H+ [cytosol]. cytosine transport in via proton symport, encoded by g.2728.peg.208 and unknown gene.
- Diacetyl [cytosol] + H+ [extracellular space] => Diacetyl [extracellular space] + H+ [cytosol]. diacetyl transport out via proton antiport, no gene assigned.
- ATP [cytosol] + Dextrin [extracellular space] + H2O [cytosol] => ADP [cytosol] + Dextrin [cytosol] + H+ [cytosol] + phosphate [cytosol]. Dextrin uptake via ABC transporter, no gene assigned.
- Dopamine [cytosol] + H+ [cytosol] => Dopamine [extracellular space] + H+ [extracellular space]. Dopamine transport out via proton symport, no gene assigned.
- ATP [cytosol] + 2-deoxy-D-ribose [extracellular space] + H2O [cytosol] => ADP [cytosol] + 2-deoxy-D-ribose [cytosol] + H+ [cytosol] + phosphate [cytosol]. Deoxyribose transport via ABC system, encoded by unknown gene and g.2728.peg.857 and g.2728.peg.883 and g.2728.peg.720.
- Ethanol [extracellular space] + H+ [extracellular space] <=> Ethanol [cytosol] + H+ [cytosol]. ethanol reversible transport via proton symport, no gene assigned.
- ATP [cytosol] + Fe3+ [extracellular space] + H2O [cytosol] => ADP [cytosol] + Fe3+ [cytosol] + H+ [cytosol] + phosphate [cytosol]. iron (III) transport via ABC system (EC 3.6.3.30), no gene assigned.
- Formate [extracellular space] <=> Formate [cytosol]. formate transport via diffusion, no gene assigned.
- D-Fructose [extracellular space] + H+ [extracellular space] <=> D-Fructose [cytosol] + H+ [cytosol]. D-fructose transport in via proton symport reversible, no gene assigned.
- D-Galacturonate [cytosol] + H+ [cytosol] <=> D-Galacturonate [extracellular space] + H+ [extracellular space]. galacturonate transport in via proton symport, no gene assigned.
- D-Galactose [extracellular space] <=> D-Galactose [cytosol]. Galactose Transport (Uniport), no gene assigned.
- D-glucuronate [extracellular space] + H+ [extracellular space] <=> D-glucuronate [cytosol] + H+ [cytosol]. glucuronate transport in via proton symport, no gene assigned.
- ATP [cytosol] + D-glucose [extracellular space] + H2O [cytosol] => ADP [cytosol] + D-glucose [cytosol] + H+ [cytosol] + phosphate [cytosol]. D-glucose transport via ABC system (EC 3.6.3.17), encoded by (g.2728.peg.698 or g.2728.peg.51 or g.2728.peg.93 or g.2728.peg.30 or g.2728.peg.900 or g.2728.peg.723) and g.2728.peg.420 and (g.2728.peg.852 or g.2728.peg.958).
- L-glutamate [extracellular space] + H+ [extracellular space] <=> L-glutamate [cytosol] + H+ [cytosol]. L-glutamate transport via proton symport, reversible, no gene assigned.
- ATP [cytosol] + Glycyl-L-asparagine [extracellular space] + H2O [cytosol] => ADP [cytosol] + Glycyl-L-asparagine [cytosol] + H+ [cytosol] + phosphate [cytosol]. Glycyl-L-asparagine transport via ABC system, encoded by g.2728.peg.1037 or g.2728.peg.1218 or (g.2728.peg.1238 or g.2728.peg.1137 or g.2728.peg.1214).
- ATP [cytosol] + Glycyl-L-aspartate [extracellular space] + H2O [cytosol] => ADP [cytosol] + Glycyl-L-aspartate [cytosol] + H+ [cytosol] + phosphate [cytosol]. Glycyl-L-aspartate transport via ABC system, encoded by g.2728.peg.1037 or g.2728.peg.1218 or (g.2728.peg.1238 or g.2728.peg.1137 or g.2728.peg.1214).
- ATP [cytosol] + glycine betaine [extracellular space] + H2O [cytosol] => ADP [cytosol] + glycine betaine [cytosol] + H+ [cytosol] + phosphate [cytosol]. Glycine betaine transport via ABC system, encoded by g.2728.peg.751 or g.2728.peg.545.
- ATP [cytosol] + Gly-Cys [extracellular space] + H2O [cytosol] => ADP [cytosol] + Gly-Cys [cytosol] + H+ [cytosol] + phosphate [cytosol]. Gly-Cys ABC transporter, encoded by g.2728.peg.1037 or g.2728.peg.1218 or (g.2728.peg.1214 or g.2728.peg.1238 or g.2728.peg.1137).
- Glycerol [cytosol] <=> Glycerol [extracellular space]. Glycerol Transport via Channel, encoded by g.2728.peg.523.
- ATP [cytosol] + Glycyl-L-glutamine [extracellular space] + H2O [cytosol] => ADP [cytosol] + Glycyl-L-glutamine [cytosol] + H+ [cytosol] + phosphate [cytosol]. Glycyl-L-glutamine transport via ABC system, encoded by g.2728.peg.1037 or g.2728.peg.1218 or (g.2728.peg.1214 or g.2728.peg.1238 or g.2728.peg.1137).
- ATP [cytosol] + Glycyl-L-glutamate [extracellular space] + H2O [cytosol] => ADP [cytosol] + Glycyl-L-glutamate [cytosol] + H+ [cytosol] + phosphate [cytosol]. Glycyl-L-glutamate transport via ABC system, encoded by g.2728.peg.1037 or g.2728.peg.1218 or (g.2728.peg.1137 or g.2728.peg.1238 or g.2728.peg.1214).
- Glycylleucine [extracellular space] + H+ [extracellular space] => Glycylleucine [cytosol] + H+ [cytosol]. Transport of Glycylleucine by the Apical Pept1 Amino Acid Transporters, encoded by g.2728.peg.1037 or g.2728.peg.1218 or (g.2728.peg.1238 or g.2728.peg.1137 or g.2728.peg.1214).
- ATP [cytosol] + Glycyl-L-methionine [extracellular space] + H2O [cytosol] => ADP [cytosol] + Glycyl-L-methionine [cytosol] + H+ [cytosol] + phosphate [cytosol]. Glycyl-L-methionine transport via ABC system, encoded by g.2728.peg.1037 or g.2728.peg.1218 or (g.2728.peg.1214 or g.2728.peg.1137 or g.2728.peg.1238).
- ATP [cytosol] + Glycylphenylalanine [extracellular space] + H2O [cytosol] => ADP [cytosol] + Glycylphenylalanine [cytosol] + H+ [cytosol] + phosphate [cytosol]. Glycyl-L-phenylalanine transport via ABC system, encoded by g.2728.peg.1037 or g.2728.peg.1218 or (g.2728.peg.1238 or g.2728.peg.1137 or g.2728.peg.1214).
- ATP [cytosol] + Glycylproline [extracellular space] + H2O [cytosol] => ADP [cytosol] + Glycylproline [cytosol] + H+ [cytosol] + phosphate [cytosol]. Glycyl-L-proline transport via ABC system, encoded by g.2728.peg.1037 or g.2728.peg.1218 or (g.2728.peg.1214 or g.2728.peg.1238 or g.2728.peg.1137).
- ATP [cytosol] + Glycyl-L-tyrosine [extracellular space] + H2O [cytosol] => ADP [cytosol] + Glycyl-L-tyrosine [cytosol] + H+ [cytosol] + phosphate [cytosol]. Glycyl-L-tyrosine transport via ABC system, encoded by g.2728.peg.1037 or g.2728.peg.1218 or (g.2728.peg.1137 or g.2728.peg.1238 or g.2728.peg.1214).
- Guanine [extracellular space] + H+ [extracellular space] => Guanine [cytosol] + H+ [cytosol]. guanine transport in via proton symport, no gene assigned.
- H2O [extracellular space] <=> H2O [cytosol]. H2O Transport via Diffusion, no gene assigned.
- ATP [cytosol] + H2O [cytosol] + Protoheme [extracellular space] => ADP [cytosol] + H+ [cytosol] + Protoheme [cytosol] + phosphate [cytosol]. Heme transport via ABC system (EC 3.6.3.41), no gene assigned.
- ATP [cytosol] + H2O [cytosol] + Hg2+ [cytosol] => ADP [cytosol] + H+ [cytosol] + Hg2+ [extracellular space] + phosphate [cytosol]. Mercury (Hg+2) ABC transporter, encoded by g.2728.peg.667 or g.2728.peg.167.
- H+ [extracellular space] + L-histidine [extracellular space] <=> H+ [cytosol] + L-histidine [cytosol]. L-histidine reversible transport via proton symport, no gene assigned.
- 4-Amino-5-hydroxymethyl-2-methylpyrimidine [extracellular space] + ATP [cytosol] + H2O [cytosol] => 4-Amino-5-hydroxymethyl-2-methylpyrimidine [cytosol] + ADP [cytosol] + H+ [cytosol] + phosphate [cytosol]. Hydroxymethylpyrimidine transport via ABC, encoded by 641146.3.1163_26.peg or 641146.3.1164_29.peg or 641146.3.610_26.peg or 641146.3.611_29_28.peg or 641146.3.611_29_28.peg.
- Hypoxanthine [extracellular space] => Hypoxanthine [cytosol]. Hypoxanthine transport irreversible, encoded by g.2728.peg.586.
- ATP [cytosol] + H2O [cytosol] + Chicory inulin [extracellular space] => ADP [cytosol] + H+ [cytosol] + Chicory inulin [cytosol] + phosphate [cytosol]. Inulin import through ABC transport system, no gene assigned.
- potassium [extracellular space] <=> potassium [cytosol]. potassium transport via uniport reversible (facilitated diffusion), no gene assigned.
- H+ [extracellular space] + Lactulose [extracellular space] <=> H+ [cytosol] + Lactulose [cytosol]. Lactulose transport via proton symport, no gene assigned.
- ATP [cytosol] + H2O [cytosol] + Lactose [extracellular space] => ADP [cytosol] + H+ [cytosol] + Lactose [cytosol] + phosphate [cytosol]. lactose transport via ABC system (import), no gene assigned.
- H+ [extracellular space] + L-leucine [extracellular space] <=> H+ [cytosol] + L-leucine [cytosol]. L-leucine reversible transport via proton symport, no gene assigned.
- H+ [extracellular space] + L-lactate [extracellular space] <=> H+ [cytosol] + L-lactate [cytosol]. L-Lactate Reversible Transport via Proton Symport, no gene assigned.
- ATP [cytosol] + H2O [cytosol] + Maltohexaose [extracellular space] => ADP [cytosol] + H+ [cytosol] + Maltohexaose [cytosol] + phosphate [cytosol]. maltohexaose transport via ABC system, encoded by g.2728.peg.256 or (g.2728.peg.760 or g.2728.peg.551 or g.2728.peg.431) or g.2728.peg.463 or (g.2728.peg.593 or g.2728.peg.405).
- ATP [cytosol] + H2O [cytosol] + maltotriose [extracellular space] => ADP [cytosol] + H+ [cytosol] + maltotriose [cytosol] + phosphate [cytosol]. Maltotriose transport via ABC system (EC 3.6.3), encoded by (g.2728.peg.760 or g.2728.peg.551 or g.2728.peg.431) and g.2728.peg.256 and (g.2728.peg.405 or g.2728.peg.593) and g.2728.peg.463.
- ATP [cytosol] + H2O [cytosol] + Maltose [extracellular space] => ADP [cytosol] + H+ [cytosol] + Maltose [cytosol] + phosphate [cytosol]. maltose transport via ABC system (EC 3.6.3.19), encoded by g.2728.peg.463 or (g.2728.peg.420 and (g.2728.peg.852 or g.2728.peg.958) and (g.2728.peg.698 or g.2728.peg.93 or g.2728.peg.51 or g.2728.peg.30 or g.2728.peg.900 or g.2728.peg.723)) or (g.2728.peg.256 and (g.2728.peg.431 or g.2728.peg.551 or g.2728.peg.760) and (g.2728.peg.593 or g.2728.peg.405)).
- ATP [cytosol] + H2O [cytosol] + mannotriose (beta-1,4) [extracellular space] => ADP [cytosol] + H+ [cytosol] + mannotriose (beta-1,4) [cytosol] + phosphate [cytosol]. mannotriose transport via ABC transporter, no gene assigned.
- ATP [cytosol] + H2O [cytosol] + D-Mannose [extracellular space] => ADP [cytosol] + H+ [cytosol] + D-Mannose [cytosol] + phosphate [cytosol]. mannose transport via ABC transporter, no gene assigned.
- ATP [cytosol] + H2O [cytosol] + Melibiose [extracellular space] => ADP [cytosol] + H+ [cytosol] + Melibiose [cytosol] + phosphate [cytosol]. melibiose transport via ABC system (import), no gene assigned.
- ATP [cytosol] + H2O [cytosol] + L-methionyl-L-alanine [extracellular space] => ADP [cytosol] + H+ [cytosol] + L-methionyl-L-alanine [cytosol] + phosphate [cytosol]. L-methionyl-L-alanine transport via ABC system, encoded by g.2728.peg.1037 or g.2728.peg.1218 or (g.2728.peg.1238 or g.2728.peg.1137 or g.2728.peg.1214).
- ATP [cytosol] + H2O [cytosol] + D-Methionine [extracellular space] => ADP [cytosol] + H+ [cytosol] + D-Methionine [cytosol] + phosphate [cytosol]. D-methionine transport via ABC system, encoded by g.2728.peg.432 and g.2728.peg.486 and unknown gene.
- ATP [cytosol] + H2O [cytosol] + L-Methionine Sulfoxide [extracellular space] => ADP [cytosol] + H+ [cytosol] + L-Methionine Sulfoxide [cytosol] + phosphate [cytosol]. L-methionine S-oxide transport via ABC system, encoded by g.2728.peg.432 and g.2728.peg.486 and unknown gene.
- ATP [cytosol] + H2O [cytosol] + L-methionine-R-sulfoxide [extracellular space] => ADP [cytosol] + H+ [cytosol] + L-methionine-R-sulfoxide [cytosol] + phosphate [cytosol]. L-methionine R-oxide transport via ABC system, encoded by g.2728.peg.486 and g.2728.peg.432 and unknown gene.
- ATP [cytosol] + H2O [cytosol] + L-methionine [extracellular space] => ADP [cytosol] + H+ [cytosol] + L-methionine [cytosol] + phosphate [cytosol]. L-methionine transport via ABC system, encoded by 641146.3.386_25.peg or 641146.3.387_23.peg or 641146.3.388_24.peg.
- Menaquinone 8 [cytosol] <=> Menaquinone 8 [extracellular space]. Menaquinone Secretion/ Uptake (Menaquinone 8), no gene assigned.
- H+ [extracellular space] + Mn2+ [extracellular space] => H+ [cytosol] + Mn2+ [cytosol]. manganese transport in via proton symport, no gene assigned.
- H+ [cytosol] + Nicotinate [cytosol] <=> H+ [extracellular space] + Nicotinate [extracellular space]. Nicotinic acid transport by proton symport reversible, no gene assigned.
- H+ [extracellular space] + Sodium [cytosol] <=> H+ [cytosol] + Sodium [extracellular space]. Sodium Proton Antiporter (H:Na Is 1:1), encoded by g.2728.peg.497 or g.2728.peg.1006 or (unknown gene and g.2728.peg.1006).
- Ammonium [extracellular space] <=> Ammonium [cytosol]. Transport of Ammonium ion (EC 3.2.1.18), no gene assigned.
- O2 [extracellular space] <=> O2 [cytosol]. O2 Transport (Diffusion), no gene assigned.
- H+ [extracellular space] + octadecanoate (n-C18:0) [extracellular space] => H+ [cytosol] + octadecanoate (n-C18:0) [cytosol]. Octadecanoate transport via proton symport, no gene assigned.
- H+ [extracellular space] + Ornithine [extracellular space] <=> H+ [cytosol] + Ornithine [cytosol]. orntithine reversible transport in via proton symport, no gene assigned.
- ATP [cytosol] + H2O [cytosol] + Lead [cytosol] => ADP [cytosol] + H+ [cytosol] + Lead [extracellular space] + phosphate [cytosol]. Lead (Pb+2) ABC transporter, encoded by g.2728.peg.667 or g.2728.peg.167.
- H+ [extracellular space] + L-phenylalanine [extracellular space] <=> H+ [cytosol] + L-phenylalanine [cytosol]. L-phenylalanine reversible transport via proton symport, encoded by 641146.3.167_17.peg.
- ATP [cytosol] + H2O [cytosol] + phosphate [extracellular space] => ADP [cytosol] + H+ [cytosol] + 2 phosphate [cytosol]. phosphate transport via ABC system (EC 3.6.3.27), encoded by g.2728.peg.309 and g.2728.peg.549 and g.2728.peg.595 and g.2728.peg.439.
- 3 Sodium [extracellular space] + phosphate [extracellular space] => 3 Sodium [cytosol] + phosphate [cytosol]. PIt7ir, encoded by g.2728.peg.1308.
- ATP [cytosol] + H2O [cytosol] + (R)-Pantothenate [extracellular space] => ADP [cytosol] + H+ [cytosol] + phosphate [cytosol] + (R)-Pantothenate [cytosol]. Pantothenate transport via ECF transporter, no gene assigned.
- ATP [cytosol] + H2O [cytosol] + L-proline [extracellular space] => ADP [cytosol] + H+ [cytosol] + phosphate [cytosol] + L-proline [cytosol]. L-proline transport via ABC system, encoded by g.2728.peg.751 or g.2728.peg.545.
- ATP [cytosol] + H2O [cytosol] + Pyridoxamine [extracellular space] => ADP [cytosol] + H+ [cytosol] + phosphate [cytosol] + Pyridoxamine [cytosol]. Pyridoxamine transport via ECF transporter, no gene assigned.
- ATP [cytosol] + H2O [cytosol] + Pyridoxine [extracellular space] => ADP [cytosol] + H+ [cytosol] + phosphate [cytosol] + Pyridoxine [cytosol]. Pyridoxine transport via ECF transporter, no gene assigned.
- ATP [cytosol] + H2O [cytosol] + Pyridoxal [extracellular space] => ADP [cytosol] + H+ [cytosol] + phosphate [cytosol] + Pyridoxal [cytosol]. Pyridoxal transport via ECF transporter, no gene assigned.
- ATP [cytosol] + H2O [cytosol] + Ubiquinone-8 [extracellular space] => ADP [cytosol] + H+ [cytosol] + phosphate [cytosol] + Ubiquinone-8 [cytosol]. Ubiquinone-8 uptake via ABC transporter, no gene assigned.
- ATP [cytosol] + H2O [cytosol] + Raffinose [extracellular space] => ADP [cytosol] + H+ [cytosol] + phosphate [cytosol] + Raffinose [cytosol]. raffinose transport via ABC system (import), no gene assigned.
- H+ [extracellular space] + Riboflavin [extracellular space] <=> H+ [cytosol] + Riboflavin [cytosol]. riboflavin transport in via proton symport reversible, encoded by g.2728.peg.1231.
- ATP [cytosol] + H2O [cytosol] + Riboflavin [extracellular space] => ADP [cytosol] + H+ [cytosol] + phosphate [cytosol] + Riboflavin [cytosol]. Riboflavin Transport (ATP Dependent), encoded by 641146.3.595.peg.
- Phosphoenolpyruvate [cytosol] + Salicin [extracellular space] => Pyruvate [cytosol] + Salicin 6-phosphate [cytosol]. salicin transport via PEP:Pyr PTS, no gene assigned.
- H+ [extracellular space] + L-serine [extracellular space] <=> H+ [cytosol] + L-serine [cytosol]. L-serine reversible transport via proton symport, no gene assigned.
- ATP [cytosol] + H2O [cytosol] + Siroheme [extracellular space] => ADP [cytosol] + H+ [cytosol] + phosphate [cytosol] + Siroheme [cytosol]. Siroheme transport via ABC system, no gene assigned.
- H+ [extracellular space] + sulfate [extracellular space] <=> H+ [cytosol] + sulfate [cytosol]. sulfate transport in via proton symport, no gene assigned.
- ATP [cytosol] + H2O [cytosol] + Spermidine [extracellular space] => ADP [cytosol] + H+ [cytosol] + phosphate [cytosol] + Spermidine [cytosol]. spermidine transport via ABC system (EC 3.6.3.31), no gene assigned.
- H+ [cytosol] + Serotonin [cytosol] => H+ [extracellular space] + Serotonin [extracellular space]. Dopamine transport out via proton symport, no gene assigned.
- ATP [cytosol] + H2O [cytosol] + Stachyose [extracellular space] => ADP [cytosol] + H+ [cytosol] + phosphate [cytosol] + Stachyose [cytosol]. stachyose transport via ABC system (import), no gene assigned.
- H+ [extracellular space] + Succinate [extracellular space] <=> H+ [cytosol] + Succinate [cytosol]. succinate transport via proton symport, no gene assigned.
- H+ [extracellular space] + Sucrose [extracellular space] => H+ [cytosol] + Sucrose [cytosol]. sucrose transport in via proton symport, no gene assigned.
- ATP [cytosol] + H2O [cytosol] + Thiamin [extracellular space] => ADP [cytosol] + H+ [cytosol] + phosphate [cytosol] + Thiamin [cytosol]. thiamine transport via ABC system, encoded by 641146.3.1242_24.peg.
- H+ [extracellular space] + L-tryptophan [extracellular space] <=> H+ [cytosol] + L-tryptophan [cytosol]. L-tryptophan reversible transport via proton symport, encoded by 641146.3.167_17.peg.
- H+ [cytosol] + Tryptamine [cytosol] => H+ [extracellular space] + Tryptamine [extracellular space]. Tryptamine transport out via proton symport, no gene assigned.
- H+ [extracellular space] + L-tyrosine [extracellular space] <=> H+ [cytosol] + L-tyrosine [cytosol]. L-tyrosine reversible transport via proton symport, encoded by 641146.3.167_17.peg.
- H+ [extracellular space] + uracil [extracellular space] => H+ [cytosol] + uracil [cytosol]. uracil transport in via proton symport, no gene assigned.
- H+ [extracellular space] + L-valine [extracellular space] <=> H+ [cytosol] + L-valine [cytosol]. L-valine reversible transport via proton symport, no gene assigned.
- H+ [extracellular space] + Xanthine [extracellular space] => H+ [cytosol] + Xanthine [cytosol]. xanthine transport in via proton symport, encoded by 641146.3.693.peg.
- ATP [cytosol] + H2O [cytosol] + aldehydo-D-xylose [extracellular space] => ADP [cytosol] + H+ [cytosol] + phosphate [cytosol] + aldehydo-D-xylose [cytosol]. D-xylose transport via ABC system, no gene assigned.
- ATP [cytosol] + H2O [cytosol] + Zinc [extracellular space] => ADP [cytosol] + H+ [cytosol] + phosphate [cytosol] + Zinc [cytosol]. zinc transport via ABC system (EC 3.6.3.5), encoded by g.2728.peg.1452 and g.2728.peg.1247 and g.2728.peg.1381.
- Chloride [extracellular space] <=> Chloride [cytosol]. Major Facilitator(MFS) TCDB:2.A.1.14.6, encoded by g.2728.peg.1357 or g.2728.peg.881.
- 7-Aminoclonazepam [extracellular space] <=> 7-Aminoclonazepam [cytosol]. 7-Aminoclonazepam transport, reversible, hypothetical reaction, no gene assigned.
- 7-Amino Nitrozepam [extracellular space] <=> 7-Amino Nitrozepam [cytosol]. 7-Amino Nitrozepam transport, reversible, hypothetical reaction, no gene assigned.
- Chloramphenicol [extracellular space] <=> Chloramphenicol [cytosol]. Chloramphenicol transport, reversible, hypothetical reaction, no gene assigned.
- Clonazepam [extracellular space] <=> Clonazepam [cytosol]. Clonazepam transport, reversible, hypothetical reaction, no gene assigned.
- 1,4-Dihydroxy-2-naphthoate [extracellular space] <=> 1,4-Dihydroxy-2-naphthoate [cytosol]. Transport of 1,4-Dihydroxy-2-naphthoate, hypothetical reaction, no gene assigned.
- Nitrosochloramphenicol [extracellular space] <=> Nitrosochloramphenicol [cytosol]. Nitrosochloramphenicol transport, reversible, hypothetical reaction, no gene assigned.
- Nitrazepam, Benzalin, Neozepam [extracellular space] <=> Nitrazepam, Benzalin, Neozepam [cytosol]. Nitrazepam transport, reversible, hypothetical reaction, no gene assigned.
- ATP [cytosol] + Cu2+ [extracellular space] + H2O [cytosol] => ADP [cytosol] + Cu2+ [cytosol] + H+ [cytosol] + phosphate [cytosol]. Copper transport via ABC system (EC 3.6.3.4), encoded by g.2728.peg.167 or g.2728.peg.667.
- ATP [cytosol] + Cu2+ [cytosol] + H2O [cytosol] => ADP [cytosol] + Cu2+ [extracellular space] + H+ [cytosol] + phosphate [cytosol]. Copper export via ATPase (EC 3.6.3, 3.6.3.4), encoded by g.2728.peg.167 or g.2728.peg.667.
- ATP [cytosol] + Folate [cytosol] + H2O [cytosol] => ADP [cytosol] + Folate [extracellular space] + H+ [cytosol] + phosphate [cytosol]. Folate Transport by ABCa11, encoded by 641146.3.594_27.peg.
- Folate [extracellular space] + H+ [extracellular space] <=> Folate [cytosol] + H+ [cytosol]. Folate Transport via Proton Symport, no gene assigned.
- ATP [cytosol] + H2O [cytosol] + magnesium [extracellular space] => ADP [cytosol] + H+ [cytosol] + magnesium [cytosol] + phosphate [cytosol]. magnesium transport via ABC system (EC 3.6.3.2), no gene assigned.
- magnesium [cytosol] <=> magnesium [extracellular space]. magnesium transport in/out via permease (no H+), encoded by g.2728.peg.165.
- ATP [cytosol] + H2O [cytosol] + D-ribose [cytosol] => ADP [cytosol] + H+ [cytosol] + phosphate [cytosol] + D-ribose [extracellular space]. D-ribose transport out via ABC system, encoded by g.2728.peg.857 and g.2728.peg.720 and g.2728.peg.883 and unknown gene.
- ATP [cytosol] + H2O [cytosol] + D-ribose [extracellular space] => ADP [cytosol] + H+ [cytosol] + phosphate [cytosol] + D-ribose [cytosol]. D-ribose transport via ABC system (EC 3.6.3.17), encoded by g.2728.peg.857 and g.2728.peg.720 and g.2728.peg.883 and unknown gene.

Genes: g.2728.peg.1037, g.2728.peg.1218, g.2728.peg.1214, g.2728.peg.1137, g.2728.peg.1238, g.2728.peg.723, g.2728.peg.900, g.2728.peg.30, g.2728.peg.93, g.2728.peg.51, g.2728.peg.698, g.2728.peg.958, g.2728.peg.852, g.2728.peg.420, g.2728.peg.1352, g.2728.peg.1455, g.2728.peg.667, g.2728.peg.167, g.2728.peg.165, g.2728.peg.208, g.2728.peg.857, g.2728.peg.883, g.2728.peg.720, 641146.3.594_27.peg, g.2728.peg.751, g.2728.peg.545, g.2728.peg.523, 641146.3.1163_26.peg, 641146.3.1164_29.peg, 641146.3.610_26.peg, 641146.3.611_29_28.peg, g.2728.peg.586, g.2728.peg.256, g.2728.peg.760, g.2728.peg.551, g.2728.peg.431, g.2728.peg.463, g.2728.peg.593, g.2728.peg.405, g.2728.peg.432, g.2728.peg.486, 641146.3.386_25.peg, 641146.3.387_23.peg, 641146.3.388_24.peg, g.2728.peg.497, g.2728.peg.1006, 641146.3.167_17.peg, g.2728.peg.309, g.2728.peg.549, g.2728.peg.595, g.2728.peg.439, g.2728.peg.1308, g.2728.peg.1231, 641146.3.595.peg, 641146.3.1242_24.peg, 641146.3.693.peg, g.2728.peg.1452, g.2728.peg.1247, g.2728.peg.1381, g.2728.peg.1357, g.2728.peg.881